Organism: Pseudomonas rhizosphaerae. Proteins placed by automatic annotation (unreviewed entries).

Other members. Genes: efp (LT40_01730, A0A089YKQ4)

Pathway: polypeptide chain elongation (protein biosynthesis) in Pseudomonas rhizosphaerae.
